Malonyl-CoA biosynthesis in Stappia taiwanensis

Class: Lipid metabolism. Proteins placed by automatic annotation (unreviewed entries).

Sub-pathway: malonyl-CoA from acetyl-CoA
Step 1 of 1: biotin carboxylase (EC 6.3.4.14). Genes: accC (H1W37_08100, A0A838XSH3)
  N(6)-biotinyl-L-lysyl-[protein] + hydrogencarbonate + ATP = N(6)-carboxybiotinyl-L-lysyl-[protein] + ADP + phosphate + H(+) [RHEA:13501]
Step 1 of 1: acetyl-CoA carboxytransferase (EC 2.1.3.15). Genes: accA (H1W37_07195, A0A838XJC5), accD (H1W37_09500, A0A838XMZ4)
  N(6)-carboxybiotinyl-L-lysyl-[protein] + acetyl-CoA = N(6)-biotinyl-L-lysyl-[protein] + malonyl-CoA [RHEA:54728]
